Protein biosynthesis > ribosome biogenesis > small ribosomal subunit (SSU) > SSU processome > pre-40S ribosomal subunit nuclear assembly > assembly factor (Rrp9/YAO1)
Solanum lycopersicum, MapMan bin assignment (PLAZA 5.0)

Identifier: 17.1.3.2.1.8
Parent bin: Protein biosynthesis > ribosome biogenesis > small ribosomal subunit (SSU) > SSU processome > pre-40S ribosomal subunit nuclear assembly

Genes assigned to this bin (1):
- LOC101263568 (WD40-repeat domain-contaning protein)
